Protein lipoylation via endogenous pathway in Corticimicrobacter populi

Class: Protein modification. Proteins placed by automatic annotation (unreviewed entries).

Sub-pathway: protein N(6)-(lipoyl)lysine from octanoyl-[acyl-carrier-protein]
Step 1 of 2: lipoyl(octanoyl) transferase (EC 2.3.1.181). Genes: lipB (DD235_13750, A0A2V1JVC7)
  octanoyl-[ACP] + L-lysyl-[protein] = N(6)-octanoyl-L-lysyl-[protein] + holo-[ACP] + H(+) [RHEA:17665]
Step 2 of 2: lipoyl synthase (EC 2.8.1.8). Genes: lipA (DD235_13755, A0A2V1K1P5)
  [[Fe-S] cluster scaffold protein carrying a second [4Fe-4S](2+) cluster] + N(6)-octanoyl-L-lysyl-[protein] + 2 oxidized [2Fe-2S]-[ferredoxin] + 2 S-adenosyl-L-methionine + 4 H(+) = [[Fe-S] cluster scaffold protein] + N(6)-[(R)-dihydrolipoyl]-L-lysyl-[protein] + 4 Fe(3+) + 2 hydrogen sulfide + 2 5'-deoxyadenosine + 2 L-methionine + 2 reduced [2Fe-2S]-[ferredoxin] [RHEA:16585]
